Target: Atg101
Organism: Mus musculus (translated from human by orthology)
Evidence: text mining, prediction, high-throughput screens or automatic expansion of pathway diagrams; not curated as such by hand
Identifier: Q9D8Z6
Protein name: Autophagy-related protein 101

Text-mined or predicted regulation:
1. Transcription factors without a cited paper, each regulates transcription of Atg101: Cebpa, Egr1, Ets1, Hnf4a, Mitf, Stat1, Tfap2c [PAZAR, DoRothEA confidence D]; Ctcf [ENCODE-proximal, PAZAR, DoRothEA confidence D]; E2f4 [ARACNe-GTEx, PAZAR, DoRothEA confidence D]; Elk1 [ReMap, DoRothEA confidence D]; Elk4, Ep300, Sp2 [ENCODE-proximal]